# RNA biosynthesis > DNA-dependent RNA polymerase (Pol) complexes > Pol V catalytic components

Organism: Lactuca sativa
Source: MapMan bin assignment (PLAZA 5.0)

RNA biosynthesis > DNA-dependent RNA polymerase (Pol) complexes > Pol V catalytic components > subunit 1 (1):
Lsat_1_v5_gn_7_31901

RNA biosynthesis > DNA-dependent RNA polymerase (Pol) complexes > Pol V catalytic components > subunit 2 (2):
- Lsat_1_v5_gn_2_114740
- Lsat_1_v5_gn_9_69261

Identifier: 15.1.5
Parent bin: RNA biosynthesis > DNA-dependent RNA polymerase (Pol) complexes
Child terms with annotated genes: RNA biosynthesis > DNA-dependent RNA polymerase (Pol) complexes > Pol V catalytic components > subunit 1 (1); RNA biosynthesis > DNA-dependent RNA polymerase (Pol) complexes > Pol V catalytic components > subunit 2 (2)
